A KEGG organism pathway
Organism: Monodelphis domestica (gray short-tailed opossum) (Eukaryotes > Animals > Mammals > Didelphimorphia) (part 3 of 3)
Genes are placed on KEGG's reference pathway by orthology. The organism may not use every step.

## Genes
100023593: olfactory receptor 8K1-like [K04257]
100024081: olfactory receptor 1044-like [K04257]
100024108: olfactory receptor 1044-like [K04257]
100024173: olfactory receptor 1030-like [K04257]
100024321: olfactory receptor 56A3-like [K04257]
100024398: olfactory receptor 1030-like [K04257]
100024543: olfactory receptor 6C76-like [K04257]
100024667: olfactory receptor 6C2-like [K04257]
100024690: olfactory receptor 6C2-like [K04257]
100024753: olfactory receptor 6C2-like [K04257]
100025368: olfactory receptor 6C74-like [K04257]
100025765: olfactory receptor 9Q2-like [K04257]
100026015: olfactory receptor 10W1-like [K04257]
100026098: olfactory receptor 10Q1-like [K04257]
100026240: olfactory receptor 5B12-like [K04257]
100026276: olfactory receptor 5B2-like [K04257]
100026427: olfactory receptor 5B12-like [K04257]
100026938: olfactory receptor 5B12-like [K04257]
100027064: olfactory receptor 5B12-like [K04257]
100027318: olfactory receptor 14C36-like [K04257]
100027530: olfactory receptor 14C36-like [K04257]
100027575: olfactory receptor 5A1-like [K04257]
100027978: olfactory receptor 4D11-like [K04257]
100028036: olfactory receptor 508-like [K04257]
100028235: olfactory receptor 4F3/4F16/4F29-like [K04257]
100028246: olfactory receptor 4F6-like [K04257]
100028258: olfactory receptor 13A1-like [K04257]
100028314: olfactory receptor 4F3/4F16/4F29-like [K04257]
100028321: olfactory receptor 14I1-like [K04257]
100028327: olfactory receptor 13A1-like [K04257]
100028355: olfactory receptor 4F3/4F16/4F29-like [K04257]
100028392: olfactory receptor 14I1-like [K04257]
100028403: olfactory receptor 4F3/4F16/4F29-like [K04257]
100028408: olfactory receptor 14I1-like [K04257]
100028416: olfactory receptor 4F15-like [K04257]
100028438: olfactory receptor 4F15-like [K04257]
100028525: olfactory receptor 13A1-like [K04257]
100028561: olfactory receptor 13A1-like [K04257]
100028587: olfactory receptor 14I1-like [K04257]
100028609: olfactory receptor 4K13-like [K04257]
100028644: olfactory receptor 4K13-like [K04257]
100029259: olfactory receptor 11G2-like [K04257]
100029283: olfactory receptor 11G2-like [K04257]
100029341: olfactory receptor 11H4-like [K04257]
opor126 (100030062): olfactory receptor 8D1-like [K04257]
opor92 (100030121): olfactory receptor 151-like [K04257]
100030291: olfactory receptor 6K6-like [K04257]
100030333: olfactory receptor 10G7-like [K04257]
100030366: olfactory receptor 6T1-like [K04257]
100030436: olfactory receptor 508-like [K04257]
100030617: olfactory receptor 10R2-like [K04257]
100031177: olfactory receptor 6C2-like [K04257]
100031194: olfactory receptor 6C2-like [K04257]
100031275: olfactory receptor 6C2-like [K04257]
100032729: olfactory receptor 2A12-like [K04257]
100033011: olfactory receptor 10R2-like [K04257]
100616690: olfactory receptor 2AJ1-like [K04257]
100616819: olfactory receptor 11G2-like [K04257]
100616880: olfactory receptor 13D1-like [K04257]
100616991: olfactory receptor 10Q1-like [K04257]
100617129: olfactory receptor 6C4-like [K04257]
100617133: olfactory receptor 52E2-like [K04257]
100617148: olfactory receptor 2T6-like [K04257]
100617171: olfactory receptor 6K2-like [K04257]
100617328: olfactory receptor 10AG1-like [K04257]
100617479: olfactory receptor 5M8-like [K04257]
100617528: olfactory receptor 10X1 [K04257]
100617529: olfactory receptor 52E4-like [K04257]
100617563: olfactory receptor 10AG1-like [K04257]
100617620: olfactory receptor 5AK2 [K04257]
100618014: olfactory receptor 4F3/4F16/4F29-like [K04257]
opor109 (100618138): olfactory receptor 1013-like [K04257]
100618263: olfactory receptor 4F15-like [K04257]
100618316: olfactory receptor 52E8-like [K04257]
100618610: olfactory receptor 51F2-like [K04257]
100618763: olfactory receptor 4C11-like [K04257]
100618787: olfactory receptor-like protein OLF3 [K04257]
100618883: olfactory receptor 8D1-like [K04257]
100618897: olfactory receptor 5D13-like [K04257]
100618949: olfactory receptor 2A1/2A42-like [K04257]
100619071: olfactory receptor 51V1-like [K04257]
100619224: olfactory receptor 13A1-like [K04257]
100619275: olfactory receptor 2G6-like [K04257]
100619358: olfactory receptor 1361-like [K04257]
100619417: olfactory receptor 13G1-like [K04257]
100619653: olfactory receptor 10AG1-like [K04257]
100619740: olfactory receptor 14C36-like [K04257]
100619797: olfactory receptor 11G2-like [K04257]
100619918: olfactory receptor 51L1-like [K04257]
opor83 (100619945): olfactory receptor 150-like [K04257]
103093916: olfactory receptor 1030-like [K04257]
103094093: olfactory receptor 1361-like [K04257]
opor50 (103094632): olfactory receptor 1361-like [K04257]
103095889: olfactory receptor 1361-like [K04257]
103096723: olfactory receptor 51M1-like [K04257]
103100592: olfactory receptor 52E4-like [K04257]
103101087: olfactory receptor 1013-like [K04257]
103102315: olfactory receptor 11H4-like [K04257]
103102692: olfactory receptor 5M11-like [K04257]
103106469: olfactory receptor-like protein DTMT [K04257]
opor10 (107648915): olfactory receptor 7A10-like [K04257]
107649248: olfactory receptor 10AG1-like [K04257]
107649434: olfactory receptor 10AG1-like [K04257]
107651035: olfactory receptor 1J4-like [K04257]
opor2 (107652057): olfactory receptor 7C1-like [K04257]
opor8 (107652067): olfactory receptor 7C1-like [K04257]
100019084: olfactory receptor 51F2-like [K04257]
107648886: olfactory receptor 51F1-like [K04257]
100019150: olfactory receptor 51F2-like [K04257]
100618376: olfactory receptor 51F1-like [K04257]
100618419: olfactory receptor 51F1-like [K04257]
100019213: olfactory receptor 51F1-like [K04257]
100019154: olfactory receptor 4C11-like [K04257]
opor15 (100011657): olfactory receptor 7C2-like [K04257]
opor16 (100011448): olfactory receptor 7C2-like [K04257]
opor25 (100617064): olfactory receptor 7D2-like [K04257]
opor9 (100013358): olfactory receptor 7D4-like [K04257]
100619452: olfactory receptor 5K1-like [K04257]
100027912: olfactory receptor 5P3-like [K04257]
100027944: olfactory receptor 508-like [K04257]
100027994: olfactory receptor 508-like [K04257]
100028349: olfactory receptor 508-like [K04257]
100027869: olfactory receptor 480-like [K04257]
100027897: olfactory receptor 5P3-like [K04257]
100027853: olfactory receptor 480-like [K04257]
100028006: olfactory receptor 480-like [K04257]
100027844: olfactory receptor 480-like [K04257]
100027959: olfactory receptor 480-like [K04257]
100616761: olfactory receptor 480-like [K04257]
100027931: olfactory receptor 508-like [K04257]
100027884: olfactory receptor 480-like [K04257]
100617526: olfactory receptor 508-like [K04257]
100027977: olfactory receptor 480-like [K04257]
100017286: olfactory receptor 52J3-like [K04257]
100020471: olfactory receptor 52J3-like [K04257]
100019702: olfactory receptor 51B6-like [K04257]
100021686: olfactory receptor 52A5-like [K04257]
100023613: olfactory receptor 56B1-like [K04257]
100022359: olfactory receptor 56A4-like [K04257]
100617863: olfactory receptor 56B1-like [K04257]
100618838: olfactory receptor 56A3-like [K04257]
100024435: olfactory receptor 56A1-like [K04257]
100619219: olfactory receptor 8J2-like [K04257]
opor141 (100023160): olfactory receptor 8J1-like [K04257]
100032767: olfactory receptor 1M1-like [K04257]
100032768: olfactory receptor 1361-like [K04257]
100019971: olfactory receptor 10R2-like [K04257]
100618260: olfactory receptor 4K15-like [K04257]
100030085: olfactory receptor 2AP1-like [K04257]
100009753: olfactory receptor 5B2-like [K04257]
100028875: olfactory receptor 14C36-like [K04257]
100014095: olfactory receptor 52K1-like [K04257]
100022789: olfactory receptor 14A2-like [K04257]
100012941: olfactory receptor 2K2-like [K04257]
103094422: olfactory receptor 13D1-like [K04257]
100013581: olfactory receptor 13D1-like [K04257]
100617407: olfactory receptor 10R2-like [K04257]
100022972: olfactory receptor 1052-like [K04257]
100023423: olfactory receptor 8K3-like [K04257]
100020182: olfactory receptor 8K3-like [K04257]
100023543: olfactory receptor 8K1-like [K04257]
100619920: olfactory receptor 8K1-like [K04257]
100023784: olfactory receptor 1038-like [K04257]
opor111 (107649435): olfactory receptor 5M11-like [K04257]
100024481: olfactory receptor 5M10-like [K04257]
100020107: olfactory receptor 4P4-like [K04257]
100020136: olfactory receptor 4P4-like [K04257]
100016492: olfactory receptor 5D18-like [K04257]
opor140 (100020822): olfactory receptor 5D18-like [K04257]
100021857: olfactory receptor 10AG1-like [K04257]
100618474: olfactory receptor 10AG1-like [K04257]
100618633: olfactory receptor 10AG1-like [K04257]
opor74 (100017713): olfactory receptor 142-like [K04257]
100018795: olfactory receptor 4C12-like [K04257]
100617411: olfactory receptor 5B12-like [K04257]
100026523: olfactory receptor 5B2-like [K04257]
100026919: olfactory receptor 5B12-like [K04257]
100028007: olfactory receptor 4D11-like [K04257]
opor65 (100618274): olfactory receptor 13D1-like [K04257]
100009897: olfactory receptor 13D1-like [K04257]
100010631: olfactory receptor 2T29-like [K04257]
100023046: putative olfactory receptor 2B8 [K04257]
100023079: putative olfactory receptor 2B8 [K04257]
100023151: olfactory receptor 2G3-like [K04257]
100033125: olfactory receptor 14C36-like [K04257]
100033123: olfactory receptor 14C36-like [K04257]
100033136: olfactory receptor 14C36-like [K04257]
100028511: olfactory receptor 13A1-like [K04257]
100028477: olfactory receptor 13A1-like [K04257]
opor116 (100033074): olfactory receptor 998-like [K04257]
100033012: olfactory receptor 10R2-like [K04257]
100617107: olfactory receptor 2D2-like [K04257]
100021162: olfactory receptor 10A4-like [K04257]
100009737: olfactory receptor 2D2-like [K04257]
100617944: olfactory receptor 2D2-like [K04257]
100010459: olfactory receptor 2D2-like [K04257]
100010506: olfactory receptor 2D2-like [K04257]
100010540: olfactory receptor 2D2-like [K04257]
100010754: olfactory receptor 2D2-like [K04257]
100618282: olfactory receptor 2D2-like [K04257]
100010826: olfactory receptor 2D2-like [K04257]
opor60 (100011028): olfactory receptor 2D2-like [K04257]
103106647: olfactory receptor 1E5-like [K04257]
103106813: olfactory receptor 1E5-like [K04257]
103093019: olfactory receptor 1361-like [K04257]
103093197: olfactory receptor 1361-like [K04257]
103093379: olfactory receptor 1361-like [K04257]
103093750: olfactory receptor 1019-like [K04257]
103095199: olfactory receptor 2F1-like [K04257]
103095544: olfactory receptor 1361-like [K04257]
103095720: olfactory receptor 1361-like [K04257]
103096255: olfactory receptor 1F1-like [K04257]
100021136: olfactory receptor 10A4-like [K04257]
100028206: olfactory receptor 4F6-like [K04257]
100028222: olfactory receptor 4F6-like [K04257]
100028329: olfactory receptor 4F3/4F16/4F29-like [K04257]
100028622: olfactory receptor 4K13-like [K04257]
100017340: olfactory receptor 1361-like [K04257]
100619088: olfactory receptor 1F1-like [K04257]
100618508: olfactory receptor 4F17-like [K04257]
100031893: olfactory receptor 6-like [K04257]
100616956: olfactory receptor 11H7-like [K04257]
100028372: olfactory receptor 4F3/4F16/4F29-like [K04257]
100618060: olfactory receptor 4F6-like [K04257]
100022595: olfactory receptor 11H4-like [K04257]
100028313: olfactory receptor 13A1-like [K04257]
100028436: olfactory receptor 13A1-like [K04257]
100028464: olfactory receptor 13A1-like [K04257]
100028676: olfactory receptor 4K13-like [K04257]
103099718: olfactory receptor 11H12-like [K04257]
100029100: olfactory receptor 11H6-like [K04257]
100616772: olfactory receptor 11G2-like [K04257]
100029231: olfactory receptor 11H6-like [K04257]
100617184: olfactory receptor 11H4-like [K04257]
100028273: olfactory receptor 13A1-like [K04257]
100030035: olfactory receptor 10J1-like [K04257]
100030486: olfactory receptor 10R2-like [K04257]
100617993: olfactory receptor 10R2-like [K04257]
100616684: olfactory receptor 6C2-like [K04257]
100616767: olfactory receptor 6C4-like [K04257]
100031202: olfactory receptor 6C2-like [K04257]
100031215: olfactory receptor 6C2-like [K04257]
100031208: olfactory receptor 6C2-like [K04257]
100015530: olfactory receptor 6C2-like [K04257]
100028283: olfactory receptor 13A1-like [K04257]
100031281: olfactory receptor 6C2-like [K04257]
100015840: olfactory receptor 2AP1-like [K04257]
100619630: olfactory receptor 6C2-like [K04257]
100031253: olfactory receptor 6C2-like [K04257]
100031224: olfactory receptor 6C2-like [K04257]
100031262: olfactory receptor 6C74-like [K04257]
100031268: olfactory receptor 6C2-like [K04257]
100616814: olfactory receptor 6C2-like [K04257]
103104746: olfactory receptor 1N1-like [K04257]
100011316: olfactory receptor 9-like [K04257]
100025112: olfactory receptor 9-like [K04257]
100025151: olfactory receptor 9-like [K04257]
100019610: olfactory receptor 56-like [K04257]
107651112: putative olfactory receptor 2W6 [K04257]
100020324: putative olfactory receptor 2W6 [K04257]
100619259: putative olfactory receptor 2B8 [K04257]
107651113: olfactory receptor 2W3-like [K04257]
100023178: olfactory receptor 2G3-like [K04257]
100023209: olfactory receptor 2G3-like [K04257]
100022961: olfactory receptor 14A2-like [K04257]
100022991: olfactory receptor 14A2-like [K04257]
100023021: olfactory receptor 14A2-like [K04257]
100023047: olfactory receptor 14A2-like [K04257]
100618062: olfactory receptor 5V1-like [K04257]
100014414: olfactory receptor 8G1-like [K04257]
100023193: olfactory receptor 14C36-like [K04257]
100619702: olfactory receptor 14C36-like [K04257]
100027339: olfactory receptor 14C36-like [K04257]
100027355: olfactory receptor 14C36-like [K04257]
100027380: olfactory receptor 14C36-like [K04257]
100027508: olfactory receptor 14C36-like [K04257]
100616903: olfactory receptor 14A16-like [K04257]
100027639: olfactory receptor 14C36-like [K04257]
100013689: olfactory receptor 1361-like [K04257]
opor39 (100013975): olfactory receptor 1361-like [K04257]
opor150 (100014148): olfactory receptor 24-like [K04257]
100618943: olfactory receptor 1361-like [K04257]
opor36 (100014063): olfactory receptor 1361-like [K04257]
opor31 (100014181): olfactory receptor 1361-like [K04257]
opor34 (103100301): olfactory receptor 1M1-like [K04257]
100619642: olfactory receptor 2D2-like [K04257]
opor95 (100016154): olfactory receptor 8D1-like [K04257]
opor84 (100016509): olfactory receptor 150-like [K04257]
107652271: olfactory receptor 150-like [K04257]
100017021: putative olfactory receptor 8G3 pseudogene [K04257]
100017308: olfactory receptor 8B3-like [K04257]
100012548: olfactory receptor 2AT4-like [K04257]
100618325: olfactory receptor 51V1-like [K04257]
100021543: olfactory receptor 51L1-like [K04257]
100618486: olfactory receptor 51V1-like [K04257]
100618852: olfactory receptor 52Z1-like [K04257]
100022909: olfactory receptor 52B2-like [K04257]
100022937: olfactory receptor 52B2-like [K04257]
100022966: olfactory receptor 52B2-like [K04257]
100023285: olfactory receptor 52B4-like [K04257]
100023310: olfactory receptor 52B4-like [K04257]
100023494: putative olfactory receptor 52P1 [K04257]
100023562: olfactory receptor 52N4-like [K04257]
100024127: olfactory receptor 52E5-like [K04257]
100014184: olfactory receptor 5-like [K04257]
opor94 (100030038): olfactory receptor 8D1-like [K04257]
100030067: olfactory receptor 8D1-like [K04257]
100030141: olfactory receptor 958-like [K04257]
100030172: olfactory receptor 149-like [K04257]
100030271: olfactory receptor 10G9-like [K04257]
100618734: olfactory receptor 10G9-like [K04257]
100030294: olfactory receptor 10G9-like [K04257]
100030307: olfactory receptor 10G9-like [K04257]
100021363: olfactory receptor 51G2-like [K04257]
100018390: olfactory receptor 52I1-like [K04257]
107652284: olfactory receptor 51E2-like [K04257]
100618496: olfactory receptor 51H1-like [K04257]
100020134: olfactory receptor 51A7-like [K04257]
100020450: olfactory receptor 51L1-like [K04257]
100020532: olfactory receptor 52E4-like [K04257]
100017911: olfactory receptor 52E4-like [K04257]
100617470: olfactory receptor 52D1-like [K04257]
100020935: olfactory receptor 52K2-like [K04257]
100021121: olfactory receptor 51I2-like [K04257]
100021252: olfactory receptor 51G2-like [K04257]
100021334: olfactory receptor 51G2-like [K04257]
100619434: olfactory receptor 14C36-like [K04257]
100027183: olfactory receptor 14C36-like [K04257]
100027230: olfactory receptor 14C36-like [K04257]
100027245: olfactory receptor 14C36-like [K04257]
100617560: olfactory receptor 51I2-like [K04257]
100016960: olfactory receptor 51A7-like [K04257]
100022852: olfactory receptor 52H1-like [K04257]
100619396: olfactory receptor 52H1-like [K04257]
100617077: olfactory receptor 52H1-like [K04257]
100020363: olfactory receptor 4P4-like [K04257]
100618411: olfactory receptor 4P4-like [K04257]
100020600: olfactory receptor 4P4-like [K04257]
100020628: olfactory receptor 4P4-like [K04257]
100020689: olfactory receptor 4P4-like [K04257]
107649252: olfactory receptor 10AG1-like [K04257]
100021052: olfactory receptor 5D18-like [K04257]
100619387: olfactory receptor 10AG1-like [K04257]
100021516: olfactory receptor 10AG1-like [K04257]
100021545: olfactory receptor 10AG1-like [K04257]
100021574: olfactory receptor 10AG1-like [K04257]
100021606: olfactory receptor 10AG1-like [K04257]
100021630: olfactory receptor 10AG1-like [K04257]
100021659: olfactory receptor 10AG1-like [K04257]
100017833: olfactory receptor 10AG1-like [K04257]
100021691: olfactory receptor 10AG1-like [K04257]
100021726: olfactory receptor 10AG1-like [K04257]
100021751: olfactory receptor 10AG1-like [K04257]
100021783: olfactory receptor 10AG1-like [K04257]
100030110: olfactory receptor 8D1-like [K04257]
100619985: putative olfactory receptor 8G3 pseudogene [K04257]
100016553: olfactory receptor 150-like [K04257]
opor19 (100016661): olfactory receptor 8G1-like [K04257]
opor86 (100016691): olfactory receptor 8G1-like [K04257]
opor90 (100016866): olfactory receptor 150-like [K04257]
opor128 (100016943): olfactory receptor 8G1-like [K04257]
100617546: olfactory receptor 151-like [K04257]
100018127: olfactory receptor 52K2-like [K04257]
100019772: olfactory receptor 52R1-like [K04257]
100020103: olfactory receptor 51A4-like [K04257]
100020167: olfactory receptor 51A7-like [K04257]
100017396: olfactory receptor 52E2-like [K04257]
100021015: olfactory receptor 51L1-like [K04257]
100022644: olfactory receptor 52D1-like [K04257]
100020949: olfactory receptor 52B4-like [K04257]
100024707: olfactory receptor 52B2-like [K04257]
100619520: olfactory receptor 14C36-like [K04257]
100027267: olfactory receptor 14C36-like [K04257]
100027448: olfactory receptor 14C36-like [K04257]
100027611: olfactory receptor 14C36-like [K04257]
100618774: olfactory receptor 52B2 [K04257]
100619788: olfactory receptor 4B1-like [K04257]
100018093: olfactory receptor 4S2-like [K04257]
100018133: olfactory receptor 4X2-like [K04257]
107649247: olfactory receptor 4S1 [K04257]
opor76 (100019481): olfactory receptor 4A15-like [K04257]
100619144: olfactory receptor 4C12-like [K04257]
100020170: olfactory receptor 4P4-like [K04257]
100020266: olfactory receptor 4P4-like [K04257]
100017458: olfactory receptor 8B3-like [K04257]
100015190: olfactory receptor 145-like [K04257]
100025809: olfactory receptor 1S1-like [K04257]
103096603: olfactory receptor 1S1-like [K04257]
100619311: olfactory receptor 2G6-like [K04257]
opor158 (100619789): olfactory receptor 9I1-like [K04257]
100027644: olfactory receptor 5A1-like [K04257]
100027680: olfactory receptor 5A1-like [K04257]
100021834: olfactory receptor 10AG1-like [K04257]
100617080: olfactory receptor 10AG1-like [K04257]
100617440: olfactory receptor 10AG1-like [K04257]
100022087: olfactory receptor 10AG1-like [K04257]
100022179: olfactory receptor 10AG1-like [K04257]
100022251: olfactory receptor 10AG1-like [K04257]
100617865: olfactory receptor 10AG1-like [K04257]
100022327: olfactory receptor 10AG1-like [K04257]
100618109: olfactory receptor 10AG1-like [K04257]
100022418: olfactory receptor 10AG1-like [K04257]
100022446: olfactory receptor 10AG1-like [K04257]
107649253: olfactory receptor 10AG1-like [K04257]
100022551: olfactory receptor 10AG1-like [K04257]
100022674: olfactory receptor 10AG1-like [K04257]
100022694: olfactory receptor 10AG1-like [K04257]
100022719: olfactory receptor 10AG1-like [K04257]
100023001: olfactory receptor 1052-like [K04257]
100023030: olfactory receptor 1052-like [K04257]
100023056: olfactory receptor 1052-like [K04257]
100023088: olfactory receptor 1052-like [K04257]
100616782: olfactory receptor 8I2-like [K04257]
100019856: olfactory receptor 8K3-like [K04257]
100023249: olfactory receptor 8K3-like [K04257]
100023288: olfactory receptor 8K3-like [K04257]
100023396: olfactory receptor 8K3-like [K04257]
100616963: olfactory receptor 1038-like [K04257]
100617006: olfactory receptor 1038-like [K04257]
100023882: olfactory receptor 1038-like [K04257]
100023908: olfactory receptor 1038-like [K04257]
100617190: olfactory receptor 1038-like [K04257]
100617233: olfactory receptor 1038-like [K04257]
100021065: olfactory receptor 1038-like [K04257]
100024645: olfactory receptor 9G4-like [K04257]
100618211: olfactory receptor 1013-like [K04257]
opor115 (100024824): olfactory receptor 1009-like [K04257]
100024868: putative olfactory receptor 5AK3 [K04257]
100025916: olfactory receptor 9I1-like [K04257]
100026054: olfactory receptor 10Q1-like [K04257]
100026078: olfactory receptor 10Q1-like [K04257]
100026123: olfactory receptor 10Q1-like [K04257]
100026143: olfactory receptor 10Q1-like [K04257]
100023711: olfactory receptor 5B12-like [K04257]
107649254: olfactory receptor 5B12-like [K04257]
100026294: olfactory receptor 5B12-like [K04257]
100617448: olfactory receptor 5B12-like [K04257]
opor103 (100026408): olfactory receptor 5B12-like [K04257]
100026445: olfactory receptor 5B12-like [K04257]
100026459: olfactory receptor 5B12-like [K04257]
100026475: olfactory receptor 5B2-like [K04257]
100026494: olfactory receptor 5B2-like [K04257]
opor136 (100026565): olfactory receptor 5B2-like [K04257]
opor138 (100026580): olfactory receptor 5B2-like [K04257]
opor145 (100026607): olfactory receptor 5B2-like [K04257]
100026624: olfactory receptor 5B2-like [K04257]
opor100 (100026650): olfactory receptor 5B2-like [K04257]
100026671: olfactory receptor 5B2-like [K04257]
100026694: olfactory receptor 5B2-like [K04257]
opor149 (100026715): olfactory receptor 5B2-like [K04257]
opor101 (100026738): olfactory receptor 5B2-like [K04257]
100026754: olfactory receptor 5B2-like [K04257]
100026770: olfactory receptor 5B2-like [K04257]
100026786: olfactory receptor 5B2-like [K04257]
opor104 (100026812): olfactory receptor 5B12-like [K04257]
100026829: olfactory receptor 5B2-like [K04257]
100618487: olfactory receptor 5B12-like [K04257]
100618574: olfactory receptor 5B12-like [K04257]
100026879: olfactory receptor 5B12-like [K04257]
100618816: olfactory receptor 5B12-like [K04257]
100618978: olfactory receptor 5B12-like [K04257]
100027712: olfactory receptor 1440-like [K04257]
opor82 (100619818): olfactory receptor 5A1-like [K04257]
100619856: olfactory receptor 1440-like [K04257]
100027771: olfactory receptor 5A1-like [K04257]
100028446: olfactory receptor 14I1-like [K04257]
100617523: olfactory receptor 14I1-like [K04257]
100028534: olfactory receptor 14I1-like [K04257]
100028568: olfactory receptor 14I1-like [K04257]
100028601: olfactory receptor 14I1-like [K04257]
100028613: olfactory receptor 14I1-like [K04257]
100028667: olfactory receptor 14I1-like [K04257]
100028699: olfactory receptor 14I1-like [K04257]
100028726: olfactory receptor 14I1-like [K04257]
100010207: olfactory receptor 13C7-like [K04257]
100617260: olfactory receptor 13C9-like [K04257]
100012815: olfactory receptor 13D1-like [K04257]
100013022: olfactory receptor 13D1-like [K04257]
100013115: olfactory receptor 13C4-like [K04257]
100013544: olfactory receptor 13D1-like [K04257]
100617842: olfactory receptor 15-like [K04257]
100031267: olfactory receptor 5AC1-like [K04257]
100619116: olfactory receptor 5AC1-like [K04257]
100618902: olfactory receptor 5AC1-like [K04257]
100618937: olfactory receptor 5AC1-like [K04257]
100031274: olfactory receptor 5AC1-like [K04257]
100619073: olfactory receptor 5AC1-like [K04257]
103092955: olfactory receptor 1S1-like [K04257]
100024155: olfactory receptor 145-like [K04257]
100024716: olfactory receptor 6C76-like [K04257]
100618358: olfactory receptor 6C2-like [K04257]
100011665: olfactory receptor 14C36-like [K04257]
100011513: olfactory receptor 6V1-like [K04257]
100011629: olfactory receptor 6V1-like [K04257]
100012685: olfactory receptor 2A1/2A42-like [K04257]
100618026: olfactory receptor 6C76-like [K04257]
103106805: olfactory receptor 6C76-like [K04257]
100618111: olfactory receptor 6C76-like [K04257]
100016175: olfactory receptor 6C2-like [K04257]
107650151: olfactory receptor 9A4-like [K04257]
100012724: olfactory receptor 2A1/2A42-like [K04257]
100012600: olfactory receptor 2A1/2A42-like [K04257]
100618547: olfactory receptor-like protein OLF3 [K04257]
GNAL (100013751): G protein subunit alpha L [K04633]
GNB1 (100010736): G protein subunit beta 1 [K04536]
GNG7 (100014687): G protein subunit gamma 7 [K04543]
GNG13 (100017439): G protein subunit gamma 13 [K04547]
ADCY3 (100025332): adenylate cyclase 3 [K08043; EC 4.6.1.1]
100026102: cyclic nucleotide-gated olfactory channel [K04949]
CNGA4 (100030826): cyclic nucleotide gated channel alpha 4 [K04951]
CNGB1 (100025464): cyclic nucleotide gated channel beta 1 [K04952]
ANO2 (100014308): anoctamin 2 [K19497]
GUCY2D (100014788): guanylate cyclase 2D, retinal [K12321; EC 4.6.1.2]
100028110: olfactory guanylyl cyclase GC-D-like [K12321; EC 4.6.1.2]
CNGA3 (100013116): cyclic nucleotide gated channel alpha 3 [K04950]
NCALD (100023684): neurocalcin delta [K19695]
PRKG1 (100023016): protein kinase, cGMP-dependent, type I [K07376; EC 2.7.11.12]
PRKG2 (100014568): protein kinase, cGMP-dependent, type II [K19477; EC 2.7.11.12]
SLC8A2 (100020329): solute carrier family 8 member A2 [K05849]
SLC8A1 (100010180): solute carrier family 8 member A1 [K05849]
SLC8A3 (100020311): solute carrier family 8 member A3 [K05849]
SLC24A4 (100016260): solute carrier family 24 member 4 [K13752]
GRK3 (100009844): G protein-coupled receptor kinase 3 [K00910; EC 2.7.11.15]
ARRB1 (100012179): arrestin beta 1 [K04439]
ARRB2 (100016052): arrestin beta 2 [K04439]
100014847: beta-arrestin-2-like [K04439]
RGS2 (100019881): regulator of G-protein signaling 2 [K18154]
PRKACB (100011211): protein kinase cAMP-activated catalytic subunit beta [K04345; EC 2.7.11.11]
PRKACA (100026861): protein kinase cAMP-activated catalytic subunit alpha [K04345; EC 2.7.11.11]
100032298: cAMP-dependent protein kinase catalytic subunit alpha [K04345; EC 2.7.11.11]
CAMK2D (100011784): calcium/calmodulin dependent protein kinase II delta [K04515; EC 2.7.11.17]
CAMK2G (100010898): calcium/calmodulin dependent protein kinase II gamma [K04515; EC 2.7.11.17]
CAMK2B (100024521): calcium/calmodulin dependent protein kinase II beta [K04515; EC 2.7.11.17]
CAMK2A (100028973): calcium/calmodulin dependent protein kinase II alpha [K04515; EC 2.7.11.17]
CALM3 (100021688): calmodulin 3 [K02183]
CALM1 (100018191): calmodulin 1 [K02183]
CALM2 (100032171): calmodulin 2 [K02183]
CALML4 (100025795): calmodulin like 4 [K02183]
100015722: calmodulin-alpha-like [K02183]
100022649: calmodulin-alpha-like [K02183]
PDE1A (100027573): phosphodiesterase 1A [K13755; EC 3.1.4.17]
PDE1C (100019026): calcium/calmodulin-dependent 3',5'-cyclic nucleotide phosphodiesterase 1C [K13755; EC 3.1.4.17]
PDE2A (100014975): phosphodiesterase 2A [K18283; EC 3.1.4.17]

## Compounds on the reference map, across all species
AMP; Calcium cation; GMP; Potassium cation; 3',5'-Cyclic AMP; Cl-; 3',5'-Cyclic GMP; Sodium cation

The pathway described above: Olfactory transduction - Monodelphis domestica (gray short-tailed opossum)
KEGG pathway mdo04740

## Related pathways
Purine metabolism; cAMP signaling pathway
